3-oxo-5-alpha-steroid 4-dehydrogenase 1 (SRD5A1, UniProt A5PJS2)

Organism: Bos taurus
EC: 1.3.1.22

Function:
Converts testosterone into 5-alpha-dihydrotestosterone and progesterone or corticosterone into their corresponding 5-alpha-3-oxosteroids. It plays a central role in sexual differentiation and androgen physiology (By similarity).

Reactions catalysed:
Dihydrotestosterone + NADP <=> Testosterone + NADPH + Hydrogen Ion
Androstenedione + NADPH + Hydrogen Ion => Androstanedione + NADP